Membrane Lipid Metabolism in Clostridium intestinale URNW
Subsystem of EMBL GEMs Clostridium intestinale URNW, a genome-scale metabolic model of Clostridium intestinale URNW. It holds 47 reactions and 19 genes.
The model file names no subsystems; reactions are grouped by the subsystem or pathway that their identifiers have in BiGG, VMH, KEGG or MetaCyc, so a group may be only a fragment of its pathway.

- Butanoyl-CoA + FAD <-> Crotonoyl-CoA + FADH2 in the cytosol. Acyl-CoA dehydrogenase (butanoyl-CoA) (EC 1.3.99.3), encoded by WP_021802224.1.
- (S)-3-Hydroxybutanoyl-CoA <-> Crotonoyl-CoA + H2O in the cytosol. 3-hydroxyacyl-CoA dehydratase (3-hydroxybutanoyl-CoA) (EC 4.2.1.55), encoded by WP_021800320.1.
- FAD + Hexanoyl-CoA (n-C6:0CoA) <-> FADH2 + Trans-Hex-2-enoyl-CoA in the cytosol. Acyl-CoA dehydrogenase (hexanoyl-CoA) (EC 1.3.99.3), encoded by WP_021802224.1.
- (S)-3-Hydroxyhexanoyl-CoA <-> H2O + Trans-Hex-2-enoyl-CoA in the cytosol. 3-hydroxyacyl-CoA dehydratase (3-hydroxyhexanoyl-CoA) (EC 4.2.1.74), encoded by WP_021800320.1.
- FAD + Octanoyl-CoA (n-C8:0CoA) <-> FADH2 + Trans-Oct-2-enoyl-CoA in the cytosol. Acyl-CoA dehydrogenase (octanoyl-CoA) (EC 1.3.99.3), encoded by WP_021802224.1.
- (S)-3-Hydroxyoctanoyl-CoA <-> H2O + Trans-Oct-2-enoyl-CoA in the cytosol. 3-hydroxyacyl-CoA dehydratase (3-hydroxyoctanoyl-CoA) (EC 4.2.1.74), encoded by WP_021800320.1.
- Decanoyl-CoA (n-C10:0CoA) + FAD <-> Trans-Dec-2-enoyl-CoA + FADH2 in the cytosol. Acyl-CoA dehydrogenase (decanoyl-CoA) (EC 1.3.99.3), encoded by WP_021802224.1.
- (S)-3-Hydroxydecanoyl-CoA <-> Trans-Dec-2-enoyl-CoA + H2O in the cytosol. 3-hydroxyacyl-CoA dehydratase (3-hydroxydecanoyl-CoA) (EC 4.2.1.74), encoded by WP_021800320.1.
- Dodecanoyl-CoA (n-C12:0CoA) + FAD -> Trans-Dodec-2-enoyl-CoA + FADH2 in the cytosol. Acyl-CoA dehydrogenase (dodecanoyl-CoA) (EC 1.3.99.3), encoded by WP_021802224.1.
- (S)-3-Hydroxydodecanoyl-CoA <-> Trans-Dodec-2-enoyl-CoA + H2O in the cytosol. 3-hydroxyacyl-CoA dehydratase (3-hydroxydodecanoyl-CoA) (EC 4.2.1.74), encoded by WP_021800320.1.
- FAD + Tetradecanoyl-CoA (n-C14:0CoA) <-> FADH2 + Trans-Tetradec-2-enoyl-CoA in the cytosol. Acyl-CoA dehydrogenase (tetradecanoyl-CoA) (EC 1.3.99.3), encoded by WP_021802224.1.
- Tetradecenoyl-CoA (n-C14:1CoA) <-> Trans-Tetradec-2-enoyl-CoA in the cytosol. 3-cis-2-trans-enoyl-CoA isomerase (EC 5.3.3.8), encoded by WP_021800320.1 or WP_021802573.1.
- (S)-3-Hydroxytetradecanoyl-CoA <-> H2O + Trans-Tetradec-2-enoyl-CoA in the cytosol. 3-hydroxyacyl-CoA dehydratase (3-hydroxytetradecanoyl-CoA) (EC 4.2.1.74), encoded by WP_021800320.1.
- FAD + Stearoyl-CoA (n-C18:0CoA) <-> FADH2 + Trans-Octadec-2-enoyl-CoA in the cytosol. Acyl-CoA dehydrogenase (octadecanoyl-CoA), encoded by WP_021802224.1.
- Octadecenoyl-CoA (n-C18:1CoA) <-> Trans-Octadec-2-enoyl-CoA in the cytosol. 3-cis-2-trans-enoyl-CoA isomerase (EC 5.3.3.8), encoded by WP_021800320.1 or WP_021802573.1.
- (S)-3-Hydroxyoctadecanoyl-CoA <-> H2O + Trans-Octadec-2-enoyl-CoA in the cytosol. 3-hydroxyacyl-CoA dehydratase (3-hydroxyoctadecanoyl-CoA) (EC 4.2.1.134), encoded by WP_021800320.1.
- Hexadecenoyl-CoA (n-C16:1CoA) <-> Trans-Hexadec-2-enoyl-CoA in the cytosol. 3-cis-2-trans-enoyl-CoA isomerase (EC 5.3.3.8), encoded by WP_021800320.1 or WP_021802573.1.
- FAD + Palmitoyl-CoA (n-C16:0CoA) <-> FADH2 + Trans-Hexadec-2-enoyl-CoA in the cytosol. Acyl-CoA dehydrogenase (hexadecanoyl-CoA) (EC 1.3.99.3), encoded by WP_021802224.1.
- (S)-3-Hydroxyhexadecanoyl-CoA <-> H2O + Trans-Hexadec-2-enoyl-CoA in the cytosol. 3-hydroxyacyl-CoA dehydratase (3-hydroxyhexadecanoyl-CoA) (EC 4.2.1.74), encoded by WP_021800320.1.
- 2 Acetyl-CoA <-> Acetoacetyl-CoA + CoA in the cytosol. Acetyl-CoA C-acetyltransferase (EC 2.3.1.9), encoded by WP_021800477.1.
- Acetoacetyl-CoA + H+ + NADH <-> (S)-3-Hydroxybutanoyl-CoA + NAD+ in the cytosol. 3-hydroxyacyl-CoA dehydrogenase (acetoacetyl-CoA) (EC 1.1.1.35), encoded by WP_021800324.1.
- (S)-3-Hydroxybutanoyl-CoA + NAD+ -> Acetoacetyl-CoA + H+ + NADH in the cytosol. 3-hydroxyacyl-CoA dehydrogenase (acetoacetyl-CoA) (EC 1.1.1.35), encoded by WP_021802573.1.
- Acetyl-CoA + Butanoyl-CoA <-> 3-Oxohexanoyl-CoA + CoA in the cytosol. Acetyl-CoA C-acyltransferase (butanoyl-CoA) (r) (EC 2.3.1.9), encoded by WP_021800477.1.
- 3-Oxohexanoyl-CoA + H+ + NADH <-> (S)-3-Hydroxyhexanoyl-CoA + NAD+ in the cytosol. 3-hydroxyacyl-CoA dehydrogenase (3-oxohexanoyl-CoA) (EC 1.1.1.35), encoded by WP_021800324.1.
- (S)-3-Hydroxyhexanoyl-CoA + NAD+ -> 3-Oxohexanoyl-CoA + H+ + NADH in the cytosol. 3-hydroxyacyl-CoA dehydrogenase (3-oxohexanoyl-CoA) (EC 1.1.1.35), encoded by WP_021802573.1.
- Acetyl-CoA + Dodecanoyl-CoA (n-C12:0CoA) <-> 3-Oxotetradecanoyl-CoA + CoA in the cytosol. Acetyl-CoA C-acyltransferase (dodecanoyl-CoA) (r) (EC 2.3.1.9), no gene assigned.
- 3-Oxotetradecanoyl-CoA + H+ + NADH <-> (S)-3-Hydroxytetradecanoyl-CoA + NAD+ in the cytosol. 3-hydroxyacyl-CoA dehydrogenase (3-oxotetradecanoyl-CoA) (EC 1.1.1.35), encoded by WP_021800324.1.
- (S)-3-Hydroxytetradecanoyl-CoA + NAD+ -> 3-Oxotetradecanoyl-CoA + H+ + NADH in the cytosol. 3-hydroxyacyl-CoA dehydrogenase (3-oxotetradecanoyl-CoA) (EC 1.1.1.35), encoded by WP_021802573.1.
- 3-Oxooctadecanoyl-CoA + CoA <-> Acetyl-CoA + Palmitoyl-CoA (n-C16:0CoA) in the cytosol. Acetyl-CoA acyltransferase (hexadecanoyl-CoA), (r), no gene assigned.
- Acetyl-CoA + ATP + Bicarbonate -> ADP + H+ + Malonyl-CoA + Phosphate in the cytosol. Acetyl-CoA carboxylase (EC 6.4.1.2), encoded by WP_021802310.1 and WP_021802311.1 and WP_021802312.1 and WP_021802314.1.
- Acyl carrier protein + Malonyl-CoA <-> CoA + Malonyl-[acyl-carrier protein] in the cytosol. Malonyl-CoA-ACP transacylase (EC 2.3.1.86), encoded by WP_021802317.1 and WP_083553394.1.
- Acetoacetyl-ACP + 16 H+ + 5 Malonyl-[acyl-carrier protein] + 11 NADPH -> 5 Acyl carrier protein + 5 CO2 + 6 H2O + 11 NADP+ + Cis-tetradec-7-enoyl-[acyl-carrier protein] (n-C14:1) in the cytosol. Fatty acid biosynthesis (n-C14:1), no gene assigned.
- Acyl carrier protein + Acetyl-CoA <-> Acetyl-ACP + CoA in the cytosol. Acetyl-CoA ACP transacylase (EC 2.3.1.86), encoded by WP_021800277.1 or WP_021801831.1 or WP_021802406.1 or (WP_021802319.1 and WP_083553394.1).
- Acetyl-ACP + H+ + Malonyl-[acyl-carrier protein] -> Acyl carrier protein + Acetoacetyl-ACP + CO2 in the cytosol. Beta-ketoacyl-ACP synthase (EC 2.3.1.86), encoded by WP_021800277.1 or WP_021801831.1 or WP_021802315.1 or WP_021802406.1 or (WP_021802026.1 and WP_021802406.1).
- Acetyl-CoA + H+ + Malonyl-[acyl-carrier protein] -> Acetoacetyl-ACP + CO2 + CoA in the cytosol. Beta-ketoacyl-ACP synthase (2) (EC 2.3.1.180), encoded by WP_021800277.1 or WP_021801831.1 or WP_021802319.1 or WP_021802406.1 or (WP_021802026.1 and WP_021802406.1).
- Dodecanoyl-ACP (n-C12:0ACP) + 2 H+ + Malonyl-[acyl-carrier protein] + NADPH -> (R)-3-Hydroxytetradecanoyl-[acyl-carrier protein] + Acyl carrier protein + CO2 + NADP+ in the cytosol. 3-hydroxy-myristoyl-ACP synthesis, encoded by (WP_021802026.1 and WP_021802316.1 and WP_021802406.1) or (WP_021802026.1 and WP_021802406.1 and WP_034857182.1).
- H+ + Malonyl-[acyl-carrier protein] -> Acetyl-ACP + CO2 in the cytosol. Malonyl-ACP decarboxylase (EC 4.1.1.87), encoded by WP_021800277.1 or WP_021801831.1 or WP_021802026.1.
- 3-Oxooctanoyl-CoA + H+ + NADH <-> (S)-3-Hydroxyoctanoyl-CoA + NAD+ in the cytosol. 3-hydroxyacyl-CoA dehydrogenase (3-oxooctanoyl-CoA) (EC 1.1.1.35), encoded by WP_021800324.1.
- (S)-3-Hydroxyoctanoyl-CoA + NAD+ -> 3-Oxooctanoyl-CoA + H+ + NADH in the cytosol. 3-hydroxyacyl-CoA dehydrogenase (3-oxooctanoyl-CoA) (EC 1.1.1.35), encoded by WP_021802573.1.
- 3-Oxodecanoyl-CoA + H+ + NADH <-> (S)-3-Hydroxydecanoyl-CoA + NAD+ in the cytosol. 3-hydroxyacyl-CoA dehydrogenase (3-oxodecanoyl-CoA) (EC 1.1.1.35), encoded by WP_021800324.1.
- (S)-3-Hydroxydecanoyl-CoA + NAD+ -> 3-Oxodecanoyl-CoA + H+ + NADH in the cytosol. 3-hydroxyacyl-CoA dehydrogenase (3-oxodecanoyl-CoA) (EC 1.1.1.35), encoded by WP_021802573.1.
- 3-Oxododecanoyl-CoA + H+ + NADH <-> (S)-3-Hydroxydodecanoyl-CoA + NAD+ in the cytosol. 3-hydroxyacyl-CoA dehydrogenase (3-oxododecanoyl-CoA) (EC 1.1.1.35), encoded by WP_021800324.1.
- (S)-3-Hydroxydodecanoyl-CoA + NAD+ -> 3-Oxododecanoyl-CoA + H+ + NADH in the cytosol. 3-hydroxyacyl-CoA dehydrogenase (3-oxododecanoyl-CoA) (EC 1.1.1.35), encoded by WP_021802573.1.
- 3-Oxohexadecanoyl-CoA + H+ + NADH <-> (S)-3-Hydroxyhexadecanoyl-CoA + NAD+ in the cytosol. 3-hydroxyacyl-CoA dehydrogenase (3-oxohexadecanoyl-CoA) (EC 1.1.1.35), encoded by WP_021800324.1.
- (S)-3-Hydroxyhexadecanoyl-CoA + NAD+ -> 3-Oxohexadecanoyl-CoA + H+ + NADH in the cytosol. 3-hydroxyacyl-CoA dehydrogenase (3-oxohexadecanoyl-CoA) (EC 1.1.1.35), encoded by WP_021802573.1.
- 3-Oxooctadecanoyl-CoA + H+ + NADH <-> (S)-3-Hydroxyoctadecanoyl-CoA + NAD+ in the cytosol. 3-hydroxyacyl-CoA dehydrogenase (3-oxooctadecanoyl-CoA), peroxisomal (EC 1.1.1.35), encoded by WP_021800324.1.
- (S)-3-Hydroxyoctadecanoyl-CoA + NAD+ -> 3-Oxooctadecanoyl-CoA + H+ + NADH in the cytosol. 3-hydroxyacyl-CoA dehydrogenase (3-oxooctadecanoyl-CoA) (EC 1.1.1.35), encoded by WP_021802573.1.

Genes: WP_021800477.1, WP_021802310.1, WP_021802311.1, WP_021802312.1, WP_021802314.1, WP_021802224.1, WP_021800277.1, WP_021801831.1, WP_021802406.1, WP_021802319.1, WP_083553394.1, WP_021800320.1, WP_021802573.1, WP_021800324.1, WP_021802315.1, WP_021802026.1, WP_021802316.1, WP_034857182.1, WP_021802317.1